# Glutathione metabolism - Caproiciproducens sp. NJN-50
KEGG pathway capr00480
Organism: Caproiciproducens sp. NJN-50 (Prokaryotes > Bacteria > Clostridia > Caproiciproducens)
The steps and any description are KEGG's general ones. This genome's genes are matched to them by orthology.
Only part of this genome's gene assignments is listed here.
Class: Metabolism > Metabolism of other amino acids

Reactions
  5-Oxoproline => L-Glutamate. ATP + 5-Oxoproline + 2 H2O <=> ADP + Orthophosphate + L-Glutamate (R00251, EC 3.5.2.9). Catalysed by 5-oxoprolinase (ATP-hydrolysing) subunit A: EQM14_04905.
  Glutathione => Glutathione disulfide. Hydrogen peroxide + 2 Glutathione <=> Glutathione disulfide + 2 H2O (R00274, EC 1.11.1.9). Catalysed by glutathione peroxidase: EQM14_13950.
  Glutathione => Cys-Gly + L-Glutamate. Glutathione + H2O <=> Cys-Gly + L-Glutamate (R00494, EC 3.4.19.13). Catalysed by gamma-glutamyltranspeptidase / glutathione hydrolase: EQM14_04240.
  Glutathione + L-Amino acid => (5-L-Glutamyl)-L-amino acid + Cys-Gly. Glutathione + L-Amino acid <=> Cys-Gly + (5-L-Glutamyl)-L-amino acid (R01262, EC 2.3.2.2). Catalysed by gamma-glutamyltranspeptidase / glutathione hydrolase: EQM14_04240.
  R-S-Glutathione => R-S-Cysteinylglycine + L-Glutamate. R-S-Glutathione + H2O <=> R-S-Cysteinylglycine + L-Glutamate (R03916, EC 2.3.2.2). Catalysed by gamma-glutamyltranspeptidase / glutathione hydrolase: EQM14_04240.
  NADP+ => NADPH. Isocitrate + NADP+ <=> 2-Oxoglutarate + CO2 + NADPH + H+ (R00267, EC 1.1.1.42). Catalysed by isocitrate dehydrogenase: EQM14_08440.
  Putrescine => Spermidine. S-Adenosylmethioninamine + Putrescine <=> 5'-Methylthioadenosine + Spermidine (R01920, EC 2.5.1.16). Catalysed by spermidine synthase: EQM14_13085.
  Cadaverine => Aminopropylcadaverine. S-Adenosylmethioninamine + Cadaverine <=> 5'-Methylthioadenosine + Aminopropylcadaverine (R08359, EC 2.5.1.16). Catalysed by spermidine synthase: EQM14_13085.
